Organism: Trema andersonii. Proteins placed by automatic annotation (unreviewed entries).

Sub-pathway: acetoacetate from (S)-3-hydroxy-3-methylglutaryl-CoA
Step 1 of 1: hydroxymethylglutaryl-CoA lyase (EC 4.1.3.4). Genes: PanWU01x14_259380 (A0A2P5B9B2), PanWU01x14_039610 (A0A2P5DQZ5)
  (3S)-3-hydroxy-3-methylglutaryl-CoA = acetoacetate + acetyl-CoA [RHEA:24404]

Pathway: (S)-3-hydroxy-3-methylglutaryl-CoA degradation (metabolic intermediate metabolism) in Trema andersonii.
